1,6-anhydro-N-acetylmuramate degradation in Paraburkholderia phytofirmans PsJN

Class: Amino-sugar metabolism. Proteins placed by automatic annotation (unreviewed entries).

Member: anhydro-N-acetylmuramic acid kinase (EC 2.7.1.170). Genes: anmK (Bphyt_3351, B2SYK7)
  1,6-anhydro-N-acetyl-beta-muramate + ATP + H2O = N-acetyl-D-muramate 6-phosphate + ADP + H(+) [RHEA:24952]
